DTDP-L-rhamnose biosynthesis in Brenneria alni

Class: Carbohydrate biosynthesis. Proteins placed by automatic annotation (unreviewed entries).

Member: dTDP-4-dehydrorhamnose 3,5-epimerase (EC 5.1.3.13). Genes: BIY29_18500 (A0A421DJ48)
  dTDP-4-dehydro-6-deoxy-alpha-D-glucose = dTDP-4-dehydro-beta-L-rhamnose [RHEA:16969]
Member: dTDP-4-dehydrorhamnose reductase (EC 1.1.1.133). Genes: BIY29_18495 (A0A421DJ51)
  dTDP-beta-L-rhamnose + NADP(+) = dTDP-4-dehydro-beta-L-rhamnose + NADPH + H(+) [RHEA:21796]
